Organism: Bos taurus

Inferred computationally, by protein orthology, from the curated human pathway; names of forms and residue numbers follow that pathway's proteins.

Steps in order:

Step 1: RHOA, RHOB, RHOC and RAC1 bind PKN1, PKN2 or PKN3
Reaction: PKN1-3 [cytosol] + RHOA/B/C:GTP [plasma membrane] → RHOA,RHOB,RHOC,RAC1:GTP:PKN1-3 [plasma membrane]
Where:
  PKN1-3 = any of PKN1, PKN2, PKN3
  RHOA/B/C:GTP = complex of GTP, RHOA/B/C
  RHOA/B/C = any of RHOA, RHOC
  RHOA,RHOB,RHOC,RAC1:GTP:PKN1-3 = complex of PKN1-3, RHOA/B/C:GTP
PMID: 10619026, 14514689, 18006505, 24128008, 21351730, 9988689
Leads to: step 2

Step 2: RHOA,RHOB,RHOC,RAC1:GTP:PKN1,2,3 binds PDPK1:PIP3
Reaction: PDPK1:PIP3 + RHOA,RHOB,RHOC,RAC1:GTP:PKN1-3 → RHOA,RHOB,RHOC,RAC1:GTP:PKN1-3:PDPK1:PIP3
Takes place in: plasma membrane
Where:
  PDPK1:PIP3 = complex of PDPK1, PIP3
  PIP3 = 1-phosphatidyl-1D-myo-inositol 3,4,5-trisphosphate(7-)
  RHOA,RHOB,RHOC,RAC1:GTP:PKN1-3:PDPK1:PIP3 = complex of PDPK1:PIP3, RHOA,RHOB,RHOC,RAC1:GTP:PKN1-3
PMID: 12783890, 10753910
Leads to: step 3

Step 3: PDPK1 phosphorylates PKN1,2,3
Reaction: RHOA,RHOB,RHOC,RAC1:GTP:PKN1-3:PDPK1:PIP3 [plasma membrane] + ATP [cytosol] → PDPK1:PIP3 [plasma membrane] + ADP [cytosol] + RHOA/B/C:GTP [plasma membrane] + p-T774-PKN1,p-T816-PKN2,p-T718-PKN3 [cytosol]
Catalyst: RHOA,RHOB,RHOC,RAC1:GTP:PKN1-3:PDPK1:PIP3 [plasma membrane], protein serine/threonine kinase activity (active unit: PDPK1:PIP3) (EC 2.7.11.-)
Where:
  p-T774-PKN1,p-T816-PKN2,p-T718-PKN3 = any of p-T774-PKN1, p-T816-PKN2, p-T718-PKN3
  p-T774-PKN1: with O-phospho-L-threonine at 774
  p-T816-PKN2: with O-phospho-L-threonine at 816
  p-T718-PKN3: with O-phospho-L-threonine at 718
PMID: 12783890, 10753910, 19723632
Leads to: step 4, step 7
Leads on, in another pathway, to: Phosphorylated PKN1 binds androgen receptor (AR)

Step 4: p-T774-PKN1 binds CDC25C
Reaction: p-T774-PKN1 + CDC25C → p-T774-PKN1:CDC25C
Takes place in: cytosol
Where:
  p-T774-PKN1:CDC25C = complex of p-T774-PKN1, CDC25C
PMID: 15791647
Leads to: step 5

Step 5: p-T774-PKN1 phosphorylates CDC25C
Reaction: p-T774-PKN1:CDC25C + ATP → phospho-CDC25C {O-phospho-L-serine at 216} + ADP + p-T774-PKN1
Takes place in: cytosol
Catalyst: p-T774-PKN1:CDC25C, protein serine/threonine kinase activity (active unit: p-T774-PKN1) (EC 2.7.11.-)
PMID: 15791647, 11134534, 21749319
Leads to: step 6
Leads on, in another pathway, to: p-S216-CDC25C translocates to the cytosol

Step 6: Association of p-S216-CDC25C with 14-3-3 proteins
Reaction: phospho-CDC25C {O-phospho-L-serine at 216} + 14-3-3 dimer → p-S216-CDC25C:14-3-3 protein complex
Takes place in: cytosol
Where:
  14-3-3 dimer = any of YWHAH dimer, YWHAG dimer, SFN dimer, YWHAQ dimer, YWHAZ dimer, YWHAB dimer, YWHAE dimer
  YWHAH dimer = complex of 2 YWHAH
  YWHAG dimer = complex of 2 YWHAG
  SFN dimer = complex of 2 SFN
  YWHAQ dimer = complex of 2 YWHAQ
  YWHAZ dimer = complex of 2 YWHAZ
  YWHAB dimer = complex of 2 YWHAB
  YWHAE dimer = complex of 2 YWHAE
  p-S216-CDC25C:14-3-3 protein complex = complex of phospho-CDC25C {O-phospho-L-serine at 216}, 14-3-3 dimer
PMID: 9278512, 10330186, 9889122, 11313932
Follows, from another pathway: p-S216-CDC25C translocates to the cytosol

Step 7: p-T774-PKN1 phosphorylates PPP1R14A
Reaction: ATP + PPP1R14A → ADP + phospho-PPP1R14A
Takes place in: cytosol
Catalyst: p-T774-PKN1, protein serine/threonine kinase activity (EC 2.7.11.-)
Where:
  phospho-PPP1R14A: with O-phospho-L-threonine at 38
PMID: 10924361, 15003508, 17301291
Leads to: step 8

Step 8: p-T38-PPP1R14A binds MLCP
Reaction: phospho-PPP1R14A + Myosin phosphatase → MLCP:p-T38-PPP1R14A
Takes place in: cytosol
Where:
  Myosin phosphatase = complex of A0A3Q1LLA1, PPP1R12A homologue E1BC59, PPP1CB
  MLCP:p-T38-PPP1R14A = complex of phospho-PPP1R14A, Myosin phosphatase
PMID: 15184667

Genes (sub-pathways included) (70): A0A3Q1LLA1, A0A3Q1MEU7, A0A3Q1N7K2, A0A452DJK3, AR, CDC25C, E1B7N8, E1B896, E1B975, E1BAA6, E1BC59, E1BDE9, E1BHL3, E1BL10, E1BL49, E1BM22, E1BPK0, F1MJU1, F1MRN2, F1N6G1, F2Z4E8, F2Z4G5, G3MWH4, G3MXG1, G3MXG7, G3MXL0, G3MXT2, G3MYB1, G3MZR4, G3N011, G3N080, G3N0F3, G3N0L9, G3N1G0, G3N1R5, G3N3L9, G5E6I9, G5E6T5, H2AC12, H2AC20, H2AC21, H2AC6, H2AJ, H2AZ2, H2B, H2BC13, H2BC26, H3-3A, H4C3, KDM1A, KDM4C, LOC107131750, LOC115945173, LOC528006, NCOA2, PDPK1, PKN1, PKN2, PKN3, PPP1CB, PPP1R14A, RHOA, RHOC, SFN, YWHAB, YWHAE, YWHAG, YWHAH, YWHAQ, YWHAZ

Name of the pathway: RHO GTPases activate PKNs
Reactome R-BTA-5625740

Parent pathway: RHO GTPase Effectors
Sub-pathways:
- Activated PKN1 stimulates transcription of AR (androgen receptor) regulated genes KLK2 and KLK3

PMID: 10619026, 9175763, 14514689, 10924361, 18006505, 21351730, 11134534, 10753910, 10467162, 19723632, 18429822, 9030526, 12783890, 7673228, 24128008, 9988689, 21749319